A KEGG organism pathway
Organism: Sulfurimonas diazotrophicus (Prokaryotes > Bacteria > Campylobacterota > Sulfurimonas)
The steps and any description are KEGG's general ones. This genome's genes are matched to them by orthology.
Only part of this genome's gene assignments is listed here.

Genes:
eno (WCY31_00900): enolase 1/2/3 [K01689; EC 4.2.1.11]
rho (WCY31_02730): transcription termination factor Rho [K03628]
recQ (WCY31_00110): ATP-dependent DNA helicase RecQ [K03654; EC 5.6.2.4]
dnaK (WCY31_08615): molecular chaperone DnaK [K04043]
groL (WCY31_09755): chaperonin GroEL [K04077; EC 5.6.1.7]
rny (WCY31_03810): ribonucrease Y [K18682; EC 3.1.-.-]
ppk2 (WCY31_05840): polyphosphate kinase [K22468; EC 2.7.4.34]
ppk2 (WCY31_07100): polyphosphate kinase [K22468; EC 2.7.4.34]

The pathway described above: RNA degradation - Sulfurimonas diazotrophicus
KEGG pathway sdiz03018
Class: Genetic Information Processing > Folding, sorting and degradation
